One subsystem of Chlorella Ohadii GEM (fayazsoleymani/c_ohadii_GEM), a genome-scale metabolic model of Chlorella ohadii: 5 reactions and 12 genes.

- sucrose + H2O => D-Glucose + D-Fructose in the cytoplasm. sucrose glucohydrolase, encoded by KAI7840008.1 or KAI7835549.1 or KAI7837976.1 or KAI7842556.1 or KAI7843004.1 or KAI7845366.1.
- galactinol + H2O => D-Galactose + myo-inositol in the cytoplasm. 3-O-alpha-D-Galactosyl-1D-myo-inositol galactohydrolase;, encoded by KAI7846119.1 or KAI7846122.1.
- ITP + D-tagatofuranose 6-phosphate => IDP + D-tagatofuranose 1,6-bisphosphate in the cytoplasm. ITP:D-tagatose 6-phosphate 1-phosphotransferase, encoded by KAI7838960.1 or KAI7842609.1 or KAI7843877.1 or KAI7844542.1.
- CDP + D-tagatofuranose 1,6-bisphosphate => D-tagatofuranose 6-phosphate + CTP in the cytoplasm. CTP:D-tagatose 6-phosphate 1-phosphotransferase, encoded by KAI7838960.1 or KAI7842609.1 or KAI7843877.1 or KAI7844542.1.
- D-tagatofuranose 1,6-bisphosphate + UDP => D-tagatofuranose 6-phosphate + UTP in the cytoplasm. UTP:D-tagatose 6-phosphate 1-phosphotransferase, encoded by KAI7838960.1 or KAI7842609.1 or KAI7843877.1 or KAI7844542.1.

Subsystem: Galactose metabolism